Ether lipid biosynthesis in Armadillidium nasatum

Class: Glycerolipid metabolism. Proteins placed by automatic annotation (unreviewed entries).

Member: alkylglycerone-phosphate synthase (EC 2.5.1.26). Genes: Agps (Anas_10021, A0A5N5SJ56)
  a long chain fatty alcohol + a 1-acylglycerone 3-phosphate = a 1-O-alkylglycerone 3-phosphate + a long-chain fatty acid + H(+) [RHEA:36171]
